Organism: Desulfosporosinus acididurans. Proteins placed by automatic annotation (unreviewed entries).

Other members. Genes: sqhC (DEAC_c22390, A0A0J1FQ47)

Pathway: hopanoid biosynthesis (secondary metabolite biosynthesis) in Desulfosporosinus acididurans.
